Pathway: Alanine, aspartate and glutamate metabolism - Dehalogenimonas formicexedens
KEGG pathway dfo00250
Organism: Dehalogenimonas formicexedens (Prokaryotes > Bacteria > Chloroflexota > Dehalogenimonas)
Projected from a reference pathway through KEGG orthologs, so not all of it need apply to this organism.
Class: Metabolism > Amino acid metabolism

[Reactions]
L-Glutamate <=> Ammonia + 2-Oxoglutarate. L-Glutamate + NADP+ + H2O <=> 2-Oxoglutarate + Ammonia + NADPH + H+ (R00248, EC 1.4.1.13). Catalysed by glutamate synthase (NADPH) small chain: gltD (Dform_00083).
L-Glutamine + 2-Oxoglutarate => L-Glutamate. 2 L-Glutamate + NADP+ <=> L-Glutamine + 2-Oxoglutarate + NADPH + H+ (R00114, EC 1.4.1.13). Catalysed by glutamate synthase (NADPH) small chain: gltD.
L-Glutamate => L-Glutamine. ATP + L-Glutamate + Ammonia <=> ADP + Orthophosphate + L-Glutamine (R00253, EC 6.3.1.2). Catalysed by glutamine synthetase: glnA (Dform_01048), glnA (Dform_01155).
L-Glutamine => Ammonia + L-Glutamate. L-Glutamine + H2O <=> L-Glutamate + Ammonia (R00256, EC 3.5.1.2, 6.3.5.5). Catalysed by carbamoyl-phosphate synthase large subunit: carB (Dform_01423); carbamoyl-phosphate synthase small subunit: carA (Dform_01422); phosphoribosylformylglycinamidine synthase subunit PurQ / glutaminase: Dform_01283.
L-Glutamine => Carbamoyl phosphate. 2 ATP + L-Glutamine + HCO3- + H2O <=> 2 ADP + Orthophosphate + L-Glutamate + Carbamoyl phosphate (R00575, EC 6.3.5.5). Catalysed by carbamoyl-phosphate synthase large subunit: carB; carbamoyl-phosphate synthase small subunit: carA.
L-Glutamine => D-Glucosamine 6-phosphate. L-Glutamine + D-Fructose 6-phosphate <=> L-Glutamate + D-Glucosamine 6-phosphate (R00768, EC 2.6.1.16). Catalysed by glutamine---fructose-6-phosphate transaminase (isomerizing): glmS (Dform_00934), glmS (Dform_01817).
L-Glutamine => 5-Phosphoribosylamine. 5-Phosphoribosylamine + Diphosphate + L-Glutamate <=> L-Glutamine + 5-Phospho-alpha-D-ribose 1-diphosphate + H2O (R01072, EC 2.4.2.14). Catalysed by amidophosphoribosyltransferase: purF (Dform_01336).
Pyruvate => L-Alanine. L-Alanine + NAD+ + H2O <=> Pyruvate + Ammonia + NADH + H+ (R00396, EC 1.4.1.1). Catalysed by alanine dehydrogenase: Dform_01427.
L-Aspartate => Oxaloacetate. L-Aspartate + H2O + Oxygen <=> Oxaloacetate + Ammonia + Hydrogen peroxide (R00357, EC 1.4.3.16). Catalysed by L-aspartate oxidase: nadB (Dform_01875).
L-Aspartate => N6-(1,2-Dicarboxyethyl)-AMP. GTP + IMP + L-Aspartate <=> GDP + Orthophosphate + N6-(1,2-Dicarboxyethyl)-AMP (R01135, EC 6.3.4.4). Catalysed by adenylosuccinate synthase: purA (Dform_01204).
N6-(1,2-Dicarboxyethyl)-AMP => Fumarate. N6-(1,2-Dicarboxyethyl)-AMP <=> Fumarate + AMP (R01083, EC 4.3.2.2). Catalysed by adenylosuccinate lyase: purB (Dform_00718).
L-Aspartate => N-Carbamoyl-L-aspartate. Carbamoyl phosphate + L-Aspartate <=> Orthophosphate + N-Carbamoyl-L-aspartate (R01397, EC 2.1.3.2). Catalysed by aspartate carbamoyltransferase catalytic subunit: pyrB (Dform_01420).
L-Aspartate => N-(L-Arginino)succinate. ATP + L-Citrulline + L-Aspartate <=> AMP + Diphosphate + N-(L-Arginino)succinate (R01954, EC 6.3.4.5). Catalysed by argininosuccinate synthase: argG (Dform_00595).
N-(L-Arginino)succinate => Fumarate. N-(L-Arginino)succinate <=> Fumarate + L-Arginine (R01086, EC 4.3.2.1). Catalysed by argininosuccinate lyase: argH (Dform_00594).
